Valine, leucine and isoleucine biosynthesis - Limnobaculum parvum
KEGG pathway lpv00290
Organism: Limnobaculum parvum (Prokaryotes > Bacteria > Enterobacteria > Limnobaculum)
Derived from the reference map by orthology, which does not show that the pathway is active here.
Class: Metabolism > Amino acid metabolism

Valine/isoleucine biosynthesis, pyruvate => valine / 2-oxobutanoate => isoleucine (module M00019, complete in this genome):
1. Pyruvate => (S)-2-Acetolactate. (S)-2-Acetolactate + CO2 <=> 2 Pyruvate (R00226, EC 2.2.1.6). Catalysed by acetolactate synthase I/II/III large subunit: HYN51_01315, HYN51_05700, HYN51_09820; acetolactate synthase I/III small subunit: HYN51_01310, HYN51_05695; acetolactate synthase II small subunit: HYN51_09815.
2. (S)-2-Acetolactate <=> 3-Hydroxy-3-methyl-2-oxobutanoic acid (R05071, EC 1.1.1.86). Catalysed by ketol-acid reductoisomerase: HYN51_09785.
3. 3-Hydroxy-3-methyl-2-oxobutanoic acid <=> (R)-2,3-Dihydroxy-3-methylbutanoate. (R)-2,3-Dihydroxy-3-methylbutanoate + NADP+ <=> 3-Hydroxy-3-methyl-2-oxobutanoic acid + NADPH + H+ (R04440, EC 1.1.1.86). Catalysed by ketol-acid reductoisomerase: HYN51_09785.
  Alternative to steps 2-3: (S)-2-Acetolactate => (R)-2,3-Dihydroxy-3-methylbutanoate. (R)-2,3-Dihydroxy-3-methylbutanoate + NADP+ <=> (S)-2-Acetolactate + NADPH + H+ (R04439, EC 1.1.1.86). Catalysed by ketol-acid reductoisomerase: HYN51_09785.
4. (R)-2,3-Dihydroxy-3-methylbutanoate => 3-Methyl-2-oxobutanoic acid. (R)-2,3-Dihydroxy-3-methylbutanoate <=> 3-Methyl-2-oxobutanoic acid + H2O (R04441, EC 4.2.1.9). Catalysed by dihydroxy-acid dehydratase: ilvD (HYN51_09410), HYN51_02945, HYN51_09805.
5. 3-Methyl-2-oxobutanoic acid => L-Valine. L-Valine + 2-Oxoglutarate <=> 3-Methyl-2-oxobutanoic acid + L-Glutamate (R01214, EC 2.6.1.42). Catalysed by branched-chain amino acid aminotransferase: HYN51_09810.
6. New starting compound: 2-Oxobutanoate => (S)-2-Aceto-2-hydroxybutanoate. Pyruvate + 2-Oxobutanoate <=> (S)-2-Aceto-2-hydroxybutanoate + CO2 (R08648, EC 2.2.1.6). Catalysed by acetolactate synthase I/II/III large subunit: HYN51_01315, HYN51_05700, HYN51_09820; acetolactate synthase I/III small subunit: HYN51_01310, HYN51_05695; acetolactate synthase II small subunit: HYN51_09815.
7. (S)-2-Aceto-2-hydroxybutanoate <=> (R)-3-Hydroxy-3-methyl-2-oxopentanoate (R05069, EC 1.1.1.86). Catalysed by ketol-acid reductoisomerase: HYN51_09785.
8. (R)-3-Hydroxy-3-methyl-2-oxopentanoate <=> (R)-2,3-Dihydroxy-3-methylpentanoate. (R)-2,3-Dihydroxy-3-methylpentanoate + NADP+ <=> (R)-3-Hydroxy-3-methyl-2-oxopentanoate + NADPH + H+ (R05068, EC 1.1.1.86). Catalysed by ketol-acid reductoisomerase: HYN51_09785.
9. (R)-2,3-Dihydroxy-3-methylpentanoate => (S)-3-Methyl-2-oxopentanoic acid. (R)-2,3-Dihydroxy-3-methylpentanoate <=> (S)-3-Methyl-2-oxopentanoic acid + H2O (R05070, EC 4.2.1.9). Catalysed by dihydroxy-acid dehydratase: ilvD, HYN51_02945, HYN51_09805.
10. (S)-3-Methyl-2-oxopentanoic acid => L-Isoleucine. L-Isoleucine + 2-Oxoglutarate <=> (S)-3-Methyl-2-oxopentanoic acid + L-Glutamate (R02199, EC 2.6.1.42). Catalysed by branched-chain amino acid aminotransferase: HYN51_09810.

Leucine biosynthesis, 2-oxoisovalerate => 2-oxoisocaproate (module M00432, complete in this genome):
1. 3-Methyl-2-oxobutanoic acid + Acetyl-CoA => alpha-Isopropylmalate. alpha-Isopropylmalate + CoA <=> Acetyl-CoA + 3-Methyl-2-oxobutanoic acid + H2O (R01213, EC 2.3.3.13). Catalysed by 2-isopropylmalate synthase: HYN51_05720.
2. alpha-Isopropylmalate <=> (2R,3S)-3-Isopropylmalate. alpha-Isopropylmalate <=> 2-Isopropylmaleate + H2O (R03968, EC 4.2.1.33). Catalysed by 3-isopropylmalate/(R)-2-methylmalate dehydratase large subunit: leuC (HYN51_05730); 3-isopropylmalate/(R)-2-methylmalate dehydratase small subunit: leuD (HYN51_05735). Then: (2R,3S)-3-Isopropylmalate <=> 2-Isopropylmaleate + H2O (R04001, EC 4.2.1.33). Catalysed by 3-isopropylmalate/(R)-2-methylmalate dehydratase large subunit: leuC; 3-isopropylmalate/(R)-2-methylmalate dehydratase small subunit: leuD.
3. (2R,3S)-3-Isopropylmalate => 4-Methyl-2-oxopentanoate. (2R,3S)-3-Isopropylmalate + NAD+ <=> (2S)-2-Isopropyl-3-oxosuccinate + NADH + H+ (R04426, EC 1.1.1.85). Catalysed by 3-isopropylmalate dehydrogenase: leuB (HYN51_05725). Then: 4-Methyl-2-oxopentanoate + CO2 <=> (2S)-2-Isopropyl-3-oxosuccinate (R01652). Non-enzymatic.

Isoleucine biosynthesis, pyruvate => 2-oxobutanoate (module M00535, partly present):
1. Pyruvate => (R)-2-Methylmalate. Reaction R07399. No gene is listed for this step.
2. (R)-2-Methylmalate => 2-Methylmaleate. (R)-2-Methylmalate <=> 2-Methylmaleate + H2O (R03896, EC 4.2.1.35). Catalysed by 3-isopropylmalate/(R)-2-methylmalate dehydratase large subunit: leuC; 3-isopropylmalate/(R)-2-methylmalate dehydratase small subunit: leuD.
3. 2-Methylmaleate => D-erythro-3-Methylmalate. 2-Methylmaleate + H2O <=> D-erythro-3-Methylmalate (R03898, EC 4.2.1.35). Catalysed by 3-isopropylmalate/(R)-2-methylmalate dehydratase large subunit: leuC; 3-isopropylmalate/(R)-2-methylmalate dehydratase small subunit: leuD.
4. D-erythro-3-Methylmalate => 2-Oxobutanoate. 2-Oxobutanoate + CO2 + NADH + H+ <=> D-erythro-3-Methylmalate + NAD+ (R00994, EC 1.1.1.85). Catalysed by 3-isopropylmalate dehydrogenase: leuB.

Further reactions:
  L-Threonine => 2-Oxobutanoate. L-Threonine <=> 2-Oxobutanoate + Ammonia (R00996, EC 4.3.1.19). Catalysed by threonine dehydratase: ilvA (HYN51_09800).
  3-Methyl-2-oxobutanoic acid <=> L-Valine. L-Valine + Pyruvate <=> 3-Methyl-2-oxobutanoic acid + L-Alanine (R01215, EC 2.6.1.66). Catalysed by valine--pyruvate aminotransferase: HYN51_10555; alanine-synthesizing transaminase: HYN51_15400.
  L-Leucine <=> 4-Methyl-2-oxopentanoate. L-Leucine + 2-Oxoglutarate <=> 4-Methyl-2-oxopentanoate + L-Glutamate (R01090, EC 2.6.1.42). Catalysed by branched-chain amino acid aminotransferase: HYN51_09810.

Modules complete in this genome:
  Valine/isoleucine biosynthesis, pyruvate => valine / 2-oxobutanoate => isoleucine (M00019)
  Isoleucine biosynthesis, threonine => 2-oxobutanoate => isoleucine (M00570)
  Leucine biosynthesis, 2-oxoisovalerate => 2-oxoisocaproate (M00432)
